Organism: Zoogloea ramigera. Proteins placed by automatic annotation (unreviewed entries).

Member: phenylacetate--CoA ligase (EC 6.2.1.30). Genes: paaK-2 (ZRA01_00740, A0A4Y4CM19), paaK (ZRA01_31180, A0A4Y4CVR8)
  2-phenylacetate + ATP + CoA = phenylacetyl-CoA + AMP + diphosphate [RHEA:20956]

Pathway: phenylacetate degradation (aromatic compound metabolism) in Zoogloea ramigera.
